Tricarboxylic acid cycle in Prauserella muralis

Class: Carbohydrate metabolism. Proteins placed by automatic annotation (unreviewed entries).

Sub-pathway: isocitrate from oxaloacetate
Step 1 of 2: citrate synthase (unknown stereospecificity) (EC 2.3.3.16); citrate (Si)-synthase (EC 2.3.3.1). Genes: BAY60_00380 (A0A2V4B6Q7)
  oxaloacetate + acetyl-CoA + H2O = citrate + CoA + H(+) [RHEA:16845]
Step 2 of 2: aconitate hydratase (EC 4.2.1.3). Genes: acnA (BAY60_21265, A0A2V4ANW6)
  citrate = D-threo-isocitrate [RHEA:10336]

Sub-pathway: succinyl-CoA from 2-oxoglutarate (dehydrogenase route)
Step 1 of 1: dihydrolipoyllysine-residue succinyltransferase (EC 2.3.1.61); oxoglutarate dehydrogenase (succinyl-transferring) (EC 1.2.4.2). Genes: kgd (BAY60_26610, A0A2V4AN35)
  N(6)-[(R)-dihydrolipoyl]-L-lysyl-[protein] + succinyl-CoA = N(6)-[(R)-S(8)-succinyldihydrolipoyl]-L-lysyl-[protein] + CoA [RHEA:15213]
  N(6)-[(R)-lipoyl]-L-lysyl-[protein] + 2-oxoglutarate + H(+) = N(6)-[(R)-S(8)-succinyldihydrolipoyl]-L-lysyl-[protein] + CO2 [RHEA:12188]

Sub-pathway: succinate from succinyl-CoA (ligase route)
Step 1 of 1: succinate--CoA ligase (ADP-forming) (EC 6.2.1.5); succinate--CoA ligase (GDP-forming) (EC 6.2.1.4). Genes: sucD (BAY60_33215, A0A2V4AI32), sucC (BAY60_33210, A0A2V4AL96), sucC (BAY60_08300, A0A2V4BB35), sucD (BAY60_08305, A0A2V4BCN0)
  succinate + ATP + CoA = succinyl-CoA + ADP + phosphate [RHEA:17661]
  GTP + succinate + CoA = succinyl-CoA + GDP + phosphate [RHEA:22120]

Sub-pathway: fumarate from succinate (eukaryal route)
Step 1 of 1: succinate dehydrogenase (EC 1.3.5.1). Genes: BAY60_08485 (A0A2V4BB65)
  a quinone + succinate = fumarate + a quinol [RHEA:40523]

Sub-pathway: (S)-malate from fumarate
Step 1 of 1: fumarate hydratase (EC 4.2.1.2). Genes: aspA (BAY60_27425, A0A2V4ANA1)
  (S)-malate = fumarate + H2O [RHEA:12460]

Not placed at a step:
Other members. Genes: BAY60_35570 (A0A2V4AD61), BAY60_19820 (A0A2V4ANX5), BAY60_00465 (A0A2V4B6L0)
